MapMan bin: Solute transport > carrier-mediated transport > PHT2 phosphate transporter
Species: Arabidopsis thaliana
Database: MapMan bin assignment (Mercator4 X4, Ensembl Plants 39)
Identifier: 24.2.18
Parent bin: Solute transport > carrier-mediated transport

Genes assigned to this bin (1):
- PHT2;1 (phosphate transporter 2;1)
